LPS core biosynthesis in Candidatus Nitrosoglobus terrae

Class: Bacterial outer membrane biogenesis. Proteins placed by automatic annotation (unreviewed entries).

Member: lipid IVA 3-deoxy-D-manno-octulosonic acid transferase (EC 2.4.99.12). Genes: TAO_0353 (A0A1Q2SKT7)
  lipid IVA (E. coli) + CMP-3-deoxy-beta-D-manno-octulosonate = alpha-Kdo-(2->6)-lipid IVA (E. coli) + CMP + H(+) [RHEA:28066]
